Alginate biosynthesis in Thalassolituus oleivorans MIL-1

Class: Glycan biosynthesis. Proteins placed by automatic annotation (unreviewed entries).

Other members. Genes: TOL_3588 (M5DWY9), TOL_2984 (M5E7G0)
